Organism: Roseivivax halodurans JCM 10272. Proteins placed by automatic annotation (unreviewed entries).

Sub-pathway: glutaryl-CoA from L-lysine
Step 6 of 6: dihydrolipoyllysine-residue succinyltransferase (EC 2.3.1.61). Genes: OCH239_17695 (X7EIX5)
  N(6)-[(R)-dihydrolipoyl]-L-lysyl-[protein] + succinyl-CoA = N(6)-[(R)-S(8)-succinyldihydrolipoyl]-L-lysyl-[protein] + CoA [RHEA:15213]

Pathway: L-lysine degradation via saccharopine pathway (amino-acid degradation) in Roseivivax halodurans JCM 10272.
